MapMan bin: Protein modification > glycosylation > N-linked glycosylation > complex N-glycan maturation > alpha-1,3-fucosyltransferase
Species: Punica granatum
Database: MapMan bin assignment (PLAZA 5.0)
Identifier: 18.1.1.6.8
Parent bin: Protein modification > glycosylation > N-linked glycosylation > complex N-glycan maturation

Genes assigned to this bin (1):
- PGR142G0601
